One subsystem of Path2Models BMID000000141600, a genome-scale metabolic model of Pyrobaculum aerophilum (strain ATCC 51768 / IM2 / DSM 7523 / JCM 9630 / NBRC 100827): 7 reactions and 6 genes.
The model assigns no subsystems; reactions are grouped by the KEGG pathway of their KEGG reaction, so a group may be only a fragment of its pathway. Arrows are two-way because the pipeline did not curate directions.

reaction | equation | compartment | EC | gene rule | PMID
Hydrogen selenide:NADP+ oxidoreductase | 2 H(+) + 3 H2O + 3 NADP(+) + hydrogen selenide ⇌ 5 H(+) + selenous acid + 3 NADPH | intracellular | 1.8.1.2, 1.8.1.9 | PAE_RS05645 or PAE_RS09190 | -
ATP:selenate adenylyltransferase | 2 H(+) + selenic acid + ATP ⇌ 2 H(+) + diphosphate(3-) + adenosine 5'-phosphoselenate | intracellular | 2.7.7.4 | sat | -
Selenomethionine:tRNAMet ligase (AMP-forming) | diphosphate(3-) + AMP + Sem-tRNA(Met) ⇌ L-selenomethionine + ATP + tRNA(Met) | intracellular | 6.1.1.10 | metG | -
5-methyltetrahydropteroyltri-L-glutamate:L-selenohomocysteine Se-methyltransferase | 5 H(+) + L-selenomethionine + tetrahydropteroyltri-L-glutamate(4-) ⇌ 5 H(+) + selenohomocysteine + 5-methyltetrahydropteroyltri-L-glutamate(4-) | intracellular | 2.1.1.13, 2.1.1.14 | PAE_RS12520 | -
methaneselenol:NADP+ oxidoreductase | 2 H2O + 2 NADP(+) + methylselenol ⇌ 2 H(+) + Methylselenic acid + 2 NADPH | intracellular | 1.8.1.9 | PAE_RS05645 or PAE_RS09190 | -
O-phosphorylhomoserine:selenocysteine Se-(3-amino-3-carboxypropyl)transferase | H(+) + O-phosphonato-L-homoserine(2-) + L-selenocysteine zwitterion ⇌ H(+) + L-selenocystathionine + phosphate | intracellular | 2.5.1.-, 2.5.1.48 | PAE_RS08085 | -
O4-succinyl-L-homoserine:L-selenocysteine Se-(3-amino-3-carboxypropyl)transferase | H(+) + L-selenocystathionine + succinate(2-) ⇌ L-selenocysteine zwitterion + O-succinyl-L-homoserinate(1-) | intracellular | 2.5.1.48 | PAE_RS08085 | -

Subsystem: Selenocompound metabolism